A KEGG organism pathway
Organism: Burkholderia anthina (Prokaryotes > Bacteria > Betaproteobacteria > Burkholderia)
Genes are placed on KEGG's reference pathway by orthology. The organism may not use every step.
Only part of this genome's gene assignments is listed here.

Reactions
  3,4-Dihydroxy-9,10-secoandrosta-1,3,5(10)-triene-9,17-dione => 3-Hydroxy-5,9,17-trioxo-4,5:9,10-disecoandrosta-1(10),2-dien-4-oate. 3,4-Dihydroxy-9,10-secoandrosta-1,3,5(10)-triene-9,17-dione + Oxygen <=> 3-Hydroxy-5,9,17-trioxo-4,5:9,10-disecoandrosta-1(10),2-dien-4-oate (R04597, EC 1.13.11.25). Catalysed by 3,4-dihydroxy-9,10-secoandrosta-1,3,5(10)-triene-9,17-dione 4,5-dioxygenase: JFN94_25820.
  3-[(3aS,4S,7aS)-7a-Methyl-1,5-dioxo-octahydro-1H-inden-4-yl]propanoate => 3-[(3aS,4S,7aS)-7a-Methyl-1,5-dioxo-octahydro-1H-inden-4-yl]propanoyl-CoA. ATP + 3-[(3aS,4S,7aS)-7a-Methyl-1,5-dioxo-octahydro-1H-inden-4-yl]propanoate + CoA <=> AMP + Diphosphate + 3-[(3aS,4S,7aS)-7a-Methyl-1,5-dioxo-octahydro-1H-inden-4-yl]propanoyl-CoA (R10769, EC 6.2.1.41). Catalysed by HIP---CoA ligase: JFN94_26150.
  3-[(3aS,4S,5R,7aS)-5-Hydroxy-7a-methyl-1-oxooctahydro-1H-inden-4-yl]propanoyl-CoA => (2E)-3-[(3aS,4S,5R,7aS)-5-Hydroxy-7a-methyl-1-oxooctahydro-1H-inden-4-yl]prop-2-enoyl-CoA. 3-[(3aS,4S,5R,7aS)-5-Hydroxy-7a-methyl-1-oxooctahydro-1H-inden-4-yl]propanoyl-CoA + Acceptor <=> (2E)-3-[(3aS,4S,5R,7aS)-5-Hydroxy-7a-methyl-1-oxooctahydro-1H-inden-4-yl]prop-2-enoyl-CoA + Reduced acceptor (R13476, EC 1.3.99.-). Catalysed by 5OH-HIP-CoA dehydrogenase: JFN94_25770.
  3-[(3aS,4S,5R,7aS)-5-Hydroxy-7a-methyl-1-oxooctahydro-1H-inden-4-yl]-3-oxopropanoyl-CoA => Acetyl-CoA + (3aS,4S,5R,7aS)-5-Hydroxy-7a-methyl-1-oxooctahydro-1H-indene-4-carboxyl-CoA. 3-[(3aS,4S,5R,7aS)-5-Hydroxy-7a-methyl-1-oxooctahydro-1H-inden-4-yl]-3-oxopropanoyl-CoA + CoA <=> (3aS,4S,5R,7aS)-5-Hydroxy-7a-methyl-1-oxooctahydro-1H-indene-4-carboxyl-CoA + Acetyl-CoA (R13479, EC 2.3.1.16). Catalysed by acetyl-CoA acyltransferase: JFN94_13945.
  9-Carboxy-6-methyl-3,7-dioxononanoyl-CoA => Acetyl-CoA + 7-Carboxy-4-methyl-5-oxoheptanoyl-CoA. 9-Carboxy-6-methyl-3,7-dioxononanoyl-CoA + CoA <=> 7-Carboxy-4-methyl-5-oxoheptanoyl-CoA + Acetyl-CoA (R13483, EC 2.3.1.16). Catalysed by acetyl-CoA acyltransferase: JFN94_13945.
  7-Carboxy-4-methyl-5-oxoheptanoyl-CoA => (2E)-7-Carboxy-4-methyl-5-oxohept-2-enoyl-CoA. 7-Carboxy-4-methyl-5-oxoheptanoyl-CoA + Acceptor <=> (2E)-7-Carboxy-4-methyl-5-oxohept-2-enoyl-CoA + Reduced acceptor (R13484, EC 1.3.99.-). Catalysed by acyl-CoA dehydrogenase: JFN94_25790.
  2-Hydroxy-cis-hex-2,4-dienoate => 4-Hydroxy-2-oxohexanoic acid. 2-Hydroxy-cis-hex-2,4-dienoate + H2O <=> 4-Hydroxy-2-oxohexanoic acid (R05864, EC 4.2.1.132). Catalysed by 2-oxopent-4-enoate/cis-2-oxohex-4-enoate hydratase: dmpE (JFN94_19125), dmpE (JFN94_25650).
  4-Hydroxy-2-oxohexanoic acid => Pyruvate + Propanal. Propanal + Pyruvate <=> 4-Hydroxy-2-oxohexanoic acid (R05298, EC 4.1.3.43). Catalysed by 4-hydroxy-2-oxovalerate/4-hydroxy-2-oxohexanoate aldolase: dmpG (JFN94_19135), dmpG (JFN94_25660).
  Propanal <=> Propanoyl-CoA. Propanal + NAD+ + CoA <=> Propanoyl-CoA + NADH + H+ (R09097, EC 1.2.1.87). Catalysed by acetaldehyde/propanal dehydrogenase: JFN94_19130, JFN94_25655.
  3,24-Dioxocholest-4-en-26-oyl-CoA => Propanoyl-CoA + 3-Oxochol-4-en-24-oyl-CoA. 3,24-Dioxocholest-4-en-26-oyl-CoA + CoA <=> 3-Oxochol-4-en-24-oyl-CoA + Propanoyl-CoA (R13467, EC 2.3.1.16). Catalysed by acetyl-CoA acyltransferase: JFN94_13945.
  3,22-Dioxochol-4-en-24-oyl-CoA => Acetyl-CoA + 3-Oxopregnene-20-carboxyl-CoA. 3,22-Dioxochol-4-en-24-oyl-CoA + CoA <=> 3-Oxopregnene-20-carboxyl-CoA + Acetyl-CoA (R13471, EC 2.3.1.16). Catalysed by acetyl-CoA acyltransferase: JFN94_13945.

Name of this pathway: Steroid degradation - Burkholderia anthina
KEGG pathway bann00984
Class: Metabolism > Xenobiotics biodegradation and metabolism
